One subsystem of EMBL GEMs Idiomarina sediminum DSM 21906, a genome-scale metabolic model of Idiomarina sediminum DSM 21906: 3 reactions and 1 gene.
The model file names no subsystems; reactions are grouped by the subsystem or pathway that their identifiers have in BiGG, VMH, KEGG or MetaCyc, so a group may be only a fragment of its pathway.

reaction | equation | compartment | EC | gene rule | PMID
4-(2-Aminoethyl)-1,2-benzenediol:oxygen oxidoreductase(deaminating)(flavin-containing) | Dopamine + H2O + O2 -> 3,4-Dihydroxyphenylacetaldehyde + Hydrogen peroxide + Ammonium | periplasm | 1.4.99.4 | - | -
Allantoinase | Allantoin + H2O -> Allantoate + H+ | cytosol | 3.5.2.5 | WP_026860373.1 | -
Ureidoglycolate hydrolase | 2 H+ + H2O + (-)-Ureidoglycolate -> CO2 + Glyoxylate + 2 Ammonium | cytosol | 3.5.3.19 | - | -

Subsystem: Nitrogen metabolism